Scf00022.g3035 targets (part 2 of 2)
Utricularia gibba, PlantRegMap

Method: promoter scan with the factor's binding motif, no further support

Genes with the motif in their promoter, continued:
Scf00359.g16234, Scf00221.g12997, Scf00036.g4287, Scf00018.g2584, ctg15689.g27085, Scf00057.g5965, Scf00213.g12771, Scf00011.g1785, Scf00061.g6232, Scf00018.g2590, Scf00023.g3138, Scf01231.g24243, Scf00044.g4981, Scf00349.g16004, Scf00432.g17563, ctg17109.g27172, Scf00012.g1918, Scf00013.g2034, Scf00343.g15899, Scf00603.g19988, Scf00358.g16205, Scf00047.g5236, Scf01256.g24320, Scf00002.g572, Scf01085.g23647,
Scf00277.g14467, Scf00172.g11467, Scf00557.g19425, Scf01310.g24473, Scf00543.g19258, Scf00095.g8232, Scf01934.g25500, Scf00001.g304, Scf00035.g4247, Scf00021.g2932, Scf00033.g4083, Scf00101.g8482, Scf00254.g13882, Scf00255.g13907, Scf00027.g3476, Scf00007.g1329, Scf00039.g4574, ctg14286.g26994, Scf00047.g5248, Scf00006.g1095, Scf00246.g13699, Scf00026.g3398, Scf00891.g22532, Scf02099.g25642, Scf01212.g24187,
Scf00575.g19657, Scf00214.g12788, Scf02863.g26043, Scf00364.g16324, Scf00056.g5866, Scf00392.g16847, Scf00125.g9692, Scf00574.g19648, Scf00104.g8655, Scf00040.g4654, Scf00032.g4008, Scf00205.g12501, Scf00001.g198, Scf00336.g15741, Scf00642.g20373, Scf00194.g12141, Scf00110.g8956, Scf00313.g15249, Scf00858.g22298, Scf00708.g21018, Scf00207.g12561, Scf00452.g17908, Scf00102.g8594, Scf00531.g19084, Scf00198.g12280,
Scf00160.g11012, Scf00065.g6509, Scf00301.g15018, Scf00001.g44, Scf01478.g24901, Scf00006.g1078, Scf00011.g1799, Scf00657.g20540, ctg46129.g28206, Scf00020.g2842, Scf01518.g24986, Scf00112.g9043, Scf00069.g6758, Scf01415.g24758, Scf00362.g16295, Scf00038.g4466, Scf00060.g6188, Scf00006.g1132, ctg33644.g27895, Scf00038.g4481, Scf00001.g4, Scf00022.g2984, Scf00120.g9464, Scf00965.g23008, Scf00193.g12094,
Scf00005.g974, Scf00145.g10425, Scf00425.g17455, Scf00027.g3461, Scf00092.g8008, Scf00001.g341, Scf00290.g14781, Scf00012.g1832, Scf00037.g4383, Scf00491.g18557, Scf00161.g11084, Scf00368.g16393, Scf01804.g25366, Scf00118.g9345, Scf00812.g21953, Scf00006.g1130, Scf00156.g10876, Scf00033.g4020, Scf00156.g10868, Scf00069.g6724, Scf00780.g21684, Scf00123.g9602, Scf00609.g20055, Scf00459.g18050, Scf02898.g26053,
Scf00406.g17125, Scf00080.g7374, ctg31690.g27824, Scf00188.g11941, Scf00118.g9333, Scf00143.g10384, Scf00074.g6999, Scf00024.g3226, Scf00133.g10005, Scf00012.g1897, Scf00669.g20668, Scf00251.g13810, Scf00001.g46, Scf00163.g11162, Scf00101.g8537, Scf00178.g11617, Scf01458.g24852, Scf00209.g12632, Scf00015.g2164, Scf00364.g16330, Scf00326.g15535, Scf00043.g4901, Scf01314.g24484, Scf00015.g2162, ctg18980.g27304,
Scf00303.g15068, Scf00481.g18365, Scf00031.g3898, Scf02752.g25999, Scf00568.g19564, Scf00096.g8277, ctg12932.g26880, Scf00129.g9861, Scf00472.g18227, Scf00897.g22581, Scf00061.g6280, Scf00090.g7894, Scf01096.g23698, Scf00147.g10506, Scf00011.g1720, Scf00327.g15558, Scf00826.g22057, Scf00543.g19256, Scf01515.g24982, Scf00031.g3883, Scf00001.g301, Scf00140.g10298, Scf01237.g24267, Scf01282.g24404, Scf00078.g7238,
Scf00010.g1622, Scf00268.g14233, Scf01175.g24048, ctg11188.g26709, Scf00225.g13116, Scf00014.g2104, Scf00295.g14890, Scf00545.g19295, Scf00489.g18534, Scf00019.g2739, Scf00017.g2514, Scf00268.g14224, Scf00021.g2897, Scf00004.g750, Scf00714.g21065, Scf00098.g8359, Scf00482.g18376, ctg61795.g28478, Scf00349.g16008, Scf00536.g19159, Scf01349.g24590, Scf00005.g1060, Scf00064.g6480, Scf00005.g1014, Scf00088.g7826,
Scf01149.g23939, ctg51439.g28311, Scf00048.g5346, Scf00802.g21892, Scf00021.g2958, Scf00130.g9905, Scf01362.g24619, Scf00031.g3882, Scf00012.g1896, ctg39327.g28064, Scf00015.g2236, Scf00188.g11916, Scf00168.g11318, ctg14187.g26986, ctg59875.g28450, Scf00149.g10596, Scf00354.g16130, Scf01458.g24851, Scf00096.g8291, ctg21361.g27433, Scf00110.g8957, Scf00133.g10006, Scf00234.g13384, Scf00517.g18926, Scf00109.g8893,
ctg10905.g26689, Scf00437.g17664, Scf00020.g2802, Scf00560.g19460, Scf00002.g503, Scf00936.g22818, Scf00056.g5939, ctg29641.g27760, Scf00038.g4469, Scf00049.g5421, Scf00016.g2348, Scf00010.g1602, Scf00118.g9343, Scf00363.g16302, Scf01726.g25279, Scf00111.g9029, Scf00960.g22981, Scf02292.g25765, Scf00530.g19076, Scf00092.g8011, ctg23731.g27526, Scf00024.g3181, Scf00018.g2522, Scf00217.g12893, Scf00022.g3066,
Scf00035.g4280, Scf00236.g13456, Scf00238.g13520, Scf00025.g3279, Scf00046.g5197, Scf00887.g22496, Scf00078.g7207, Scf00076.g7121, Scf00358.g16198, Scf00236.g13463, Scf00139.g10240, Scf00647.g20423, ctg42599.g28143, Scf00082.g7465, Scf00300.g15007, Scf00798.g21843, Scf00167.g11280, Scf00028.g3547, Scf00360.g16255, Scf00121.g9495, Scf00079.g7266, Scf02099.g25643, Scf00532.g19101, Scf00097.g8298, Scf00209.g12636,
Scf00518.g18932, Scf00415.g17282, Scf00057.g5947, Scf00382.g16678, Scf00367.g16369, Scf00102.g8547, Scf00108.g8877, Scf00851.g22252, Scf00708.g21016, Scf00036.g4364, Scf00781.g21695, Scf00029.g3703, Scf00094.g8158, Scf00058.g6007, Scf00131.g9940, Scf03173.g26144, Scf00032.g3994, Scf01048.g23449, Scf00148.g10561, Scf00045.g5102, Scf00001.g250, Scf00944.g22860, Scf00042.g4872, Scf00056.g5916, Scf00856.g22288,
Scf00071.g6857, Scf00164.g11208, Scf00030.g3771, Scf00144.g10404, Scf00036.g4299, Scf00133.g10031, Scf00014.g2088, Scf00428.g17486, Scf00665.g20620, Scf00031.g3897, Scf00181.g11708, Scf00008.g1439, Scf00629.g20242, Scf00353.g16105, Scf00063.g6370, Scf00028.g3541, Scf00013.g2018, Scf00358.g16192, Scf00772.g21623, ctg48475.g28260, Scf00812.g21957, Scf00569.g19569, Scf01024.g23318, Scf00657.g20541, Scf00345.g15922,
Scf00102.g8555, Scf00017.g2506, Scf00009.g1533, Scf00079.g7268, ctg12030.g26793, Scf00101.g8545, ctg47118.g28224, Scf00006.g1118, Scf00289.g14749, Scf01173.g24046, ctg12633.g26849, Scf00121.g9472, Scf00091.g7964, Scf00059.g6073, Scf02380.g25818, Scf01040.g23415, Scf00177.g11596, Scf00341.g15859, Scf00060.g6174, Scf01870.g25437, Scf00501.g18695, Scf00259.g13992, Scf01011.g23243, Scf00642.g20372, Scf04503.g26476,
Scf00228.g13197, Scf00117.g9323, Scf00698.g20917, Scf00076.g7112, Scf00110.g8938, Scf00029.g3674, Scf00329.g15586, Scf01895.g25466, Scf00058.g6048, Scf00022.g3058, Scf00633.g20283, Scf00092.g8053, Scf02351.g25796, Scf00891.g22531, Scf00608.g20044, Scf00163.g11157, Scf00167.g11310, Scf00222.g13034, ctg18280.g27259, Scf00823.g22030, Scf00163.g11179, Scf01585.g25094, Scf00056.g5932, Scf00913.g22677, Scf00723.g21156,
Scf00020.g2769, Scf00639.g20336, Scf00175.g11555, Scf00185.g11826, Scf00308.g15189, Scf00100.g8429, Scf00303.g15082, Scf00091.g7986, Scf00168.g11317, Scf00240.g13544, Scf00572.g19619, Scf00517.g18920, Scf00286.g14676, Scf01596.g25104, Scf00058.g6043, Scf00281.g14555, Scf00019.g2730, Scf00533.g19109, Scf00574.g19647, Scf00387.g16762, Scf00032.g4016, Scf00032.g3978, Scf00032.g4003, ctg15699.g27088, Scf00331.g15644,
Scf01513.g24976, Scf01720.g25274, Scf00498.g18648, Scf00034.g4123, Scf00435.g17636, Scf00444.g17800, Scf00088.g7804, Scf00014.g2133, Scf02405.g25837, Scf01519.g24989, Scf00130.g9888, Scf00282.g14585, Scf00090.g7935, Scf03314.g26191, Scf01815.g25382, Scf01344.g24578, Scf00064.g6445, Scf00056.g5921, Scf00753.g21433, Scf00660.g20565, Scf00520.g18962, Scf00026.g3408, Scf00777.g21662, Scf00134.g10065, Scf00108.g8849,
ctg26635.g27651, Scf00040.g4634, Scf03170.g26142, Scf00498.g18649, Scf00953.g22924, Scf00399.g16982, Scf00055.g5851, Scf00129.g9847, Scf00277.g14466, Scf00065.g6527, ctg24789.g27575, Scf00446.g17830, Scf00027.g3445, ctg20928.g27415, Scf00093.g8090, Scf00001.g397, Scf00019.g2727, Scf00846.g22212, Scf00138.g10210, Scf00175.g11541, Scf00455.g17963, Scf00541.g19234, Scf00015.g2175, Scf00906.g22633, Scf00710.g21032,
Scf01402.g24725, Scf00010.g1673, Scf00920.g22733, Scf00027.g3499, Scf00153.g10767, Scf00487.g18483, Scf00029.g3667, Scf00028.g3542, Scf01196.g24126, Scf01606.g25119, Scf01490.g24919, Scf00660.g20566, Scf00077.g7143, Scf00080.g7355, Scf00056.g5882, Scf00096.g8240, Scf00214.g12817, Scf00168.g11346, Scf00142.g10349, Scf00055.g5822, Scf00340.g15827, Scf00092.g8036, Scf00244.g13625, Scf00078.g7252, Scf00006.g1170,
Scf00228.g13221, Scf00229.g13255, Scf00036.g4356, Scf00500.g18681, Scf00448.g17861, Scf00034.g4185, Scf00305.g15116, Scf01127.g23838, Scf00026.g3352, ctg17984.g27243, Scf00041.g4785, Scf00362.g16297, Scf00585.g19779, Scf00035.g4279, Scf00533.g19112, Scf00001.g58, Scf01504.g24953, Scf00047.g5257, Scf01349.g24588, Scf00019.g2711, Scf00037.g4380, Scf00442.g17755, Scf00218.g12956, Scf00893.g22547, Scf00010.g1612,
Scf00069.g6761, Scf01395.g24696, Scf00164.g11201, Scf00262.g14077, Scf00041.g4748, Scf00103.g8637, Scf00262.g14074, Scf00063.g6395, Scf00449.g17875, Scf00208.g12598, Scf00056.g5931, Scf00860.g22309, Scf00034.g4109, Scf00762.g21521, Scf00017.g2414, Scf00616.g20107, Scf00045.g5094, Scf00161.g11080, Scf00039.g4589, Scf00307.g15164, Scf03611.g26259, Scf00042.g4825, Scf00078.g7245, Scf00695.g20884, Scf00495.g18605,
Scf00119.g9398, Scf00063.g6397, Scf00749.g21400, Scf00072.g6881, Scf04192.g26392, Scf02151.g25687, Scf00001.g59, Scf01137.g23884, Scf00387.g16752, Scf00057.g5963, Scf00480.g18332, Scf00366.g16356, Scf00027.g3510, Scf00035.g4257, ctg58748.g28433, Scf00867.g22360, Scf00987.g23134, Scf00064.g6458, Scf00208.g12614, Scf00415.g17279, Scf00278.g14480, Scf00082.g7508, Scf00118.g9367, ctg25837.g27626, Scf01551.g25043,
Scf00569.g19577, Scf00107.g8800, Scf00019.g2718, Scf00037.g4429, Scf00042.g4866, Scf00888.g22507, Scf00047.g5230, Scf00689.g20818, Scf00358.g16207, Scf00007.g1262, Scf00142.g10353, Scf00169.g11358, Scf00004.g899, Scf00051.g5533, Scf01310.g24477, Scf00603.g19990, Scf00118.g9379, Scf00439.g17702, Scf00134.g10094, Scf00625.g20191, Scf00013.g1967, Scf00134.g10070, Scf00063.g6387, Scf00223.g13059, Scf00086.g7670,
Scf00001.g15, Scf00353.g16114, Scf00001.g395, Scf00315.g15314, Scf00182.g11738, Scf00018.g2627, Scf00215.g12821, Scf00338.g15776, Scf01071.g23578, Scf00227.g13184, Scf00860.g22310, Scf00389.g16798, Scf00795.g21829, Scf00475.g18281, Scf00056.g5919, Scf00093.g8089, Scf00008.g1472, Scf00200.g12356, Scf00187.g11897, Scf00123.g9578, Scf00055.g5800, Scf00268.g14232, Scf02215.g25716, Scf00480.g18348, Scf01500.g24944,
Scf01275.g24378, Scf00080.g7343, Scf01034.g23380, Scf00262.g14065, Scf00028.g3565, Scf01624.g25147, Scf00063.g6380, Scf00340.g15828, Scf00064.g6442, Scf00380.g16622, Scf00122.g9557, Scf00493.g18570, Scf00456.g17999, Scf00002.g440, Scf00665.g20618, Scf00124.g9658, Scf00558.g19435, Scf04155.g26382, Scf00078.g7235, Scf00416.g17285, Scf01155.g23978, Scf00069.g6737, Scf00137.g10154, Scf00068.g6697, Scf00005.g975,
Scf00074.g7007, Scf00244.g13641, Scf00185.g11821, Scf00009.g1504, Scf01343.g24573, Scf00067.g6616, Scf00100.g8442, Scf01041.g23420, ctg29302.g27744, Scf00010.g1678, Scf03866.g26314, Scf01508.g24965, Scf00237.g13484, Scf00262.g14079, Scf00013.g2006, Scf00457.g18012, Scf00965.g23010, Scf00151.g10684, Scf00226.g13160, Scf00818.g22011, ctg10860.g26684, Scf01027.g23347, ctg50617.g28294, Scf00159.g10985, Scf00285.g14663,
ctg58886.g28434, Scf00007.g1325, Scf00528.g19042, Scf01889.g25454, Scf00661.g20571, Scf00432.g17564, Scf00332.g15656, Scf00629.g20236, Scf00742.g21334, Scf00005.g952, Scf00315.g15322, Scf00370.g16421, Scf00481.g18364, Scf00578.g19709, Scf00321.g15440, Scf00029.g3666, Scf00002.g517, Scf01504.g24952, Scf00178.g11626, Scf00269.g14260, Scf00053.g5715, Scf00156.g10847, Scf00007.g1330, Scf00343.g15878, Scf00643.g20398,
Scf00231.g13312, Scf00288.g14727, Scf01411.g24743, Scf00095.g8225, Scf00124.g9656, Scf00814.g21978, Scf00370.g16417, Scf00051.g5530, Scf00267.g14203, Scf00095.g8205, Scf01016.g23270, Scf04076.g26364, Scf00037.g4378, Scf00024.g3233, Scf00342.g15874, Scf00495.g18606, Scf00067.g6641, Scf00204.g12464, Scf00125.g9679, Scf00033.g4042, Scf00031.g3885, Scf00082.g7496, Scf00710.g21037, Scf00607.g20028, ctg19600.g27341,
Scf04452.g26463, Scf01808.g25370, Scf03677.g26269, ctg16790.g27149, Scf00040.g4664, Scf00055.g5834, Scf01493.g24928, Scf00368.g16386, Scf00101.g8538, Scf00423.g17421, ctg10527.g26636, Scf00001.g251, Scf00031.g3917, Scf00412.g17227, Scf00009.g1548, Scf00168.g11344, Scf00209.g12621, Scf01015.g23266, Scf00853.g22276, Scf00064.g6464, Scf00134.g10069, Scf00020.g2784, Scf01421.g24774, Scf00006.g1103, Scf04397.g26455,
Scf00123.g9605, Scf00111.g9008, Scf00041.g4716, Scf00154.g10780, Scf00031.g3906, Scf02389.g25828, Scf00772.g21624, Scf00439.g17710, Scf00212.g12717, Scf01127.g23836, Scf01018.g23280, Scf00687.g20803, ctg29832.g27768, ctg14747.g27023, Scf01118.g23794, Scf00232.g13339, Scf00045.g5059, ctg10819.g26675, Scf01352.g24594, Scf00211.g12709, Scf00069.g6773, Scf00583.g19754, Scf01331.g24540, Scf00124.g9618, Scf00006.g1131,
Scf00742.g21333, Scf00157.g10932, Scf00592.g19861, Scf00017.g2433, Scf00125.g9698, Scf00384.g16717, Scf00025.g3329, Scf00601.g19958, Scf00018.g2518, Scf00243.g13608, Scf00052.g5602, Scf00091.g7982, Scf00124.g9657, Scf00004.g803, Scf00011.g1781, Scf00193.g12081, Scf00054.g5750, Scf00300.g14989, Scf00276.g14412, Scf00218.g12924, Scf00006.g1081, Scf00019.g2671, Scf02269.g25746, Scf00225.g13133, Scf00059.g6101,
Scf00723.g21160, Scf01021.g23299, Scf00074.g7012, Scf00101.g8488, Scf00096.g8278, Scf00218.g12942, Scf00362.g16291, Scf00234.g13401, Scf00045.g5064, Scf00018.g2560, Scf00107.g8807, Scf00102.g8558, Scf00081.g7427, Scf00047.g5250, Scf00199.g12317, Scf00020.g2789, Scf00398.g16963, Scf01707.g25262, Scf00129.g9843, Scf00032.g3954, Scf00009.g1570, Scf00037.g4376, Scf01658.g25189, Scf00228.g13209, Scf01722.g25276,
Scf02068.g25614, Scf00061.g6248, Scf00015.g2172, Scf00390.g16806, Scf00031.g3878, Scf00482.g18377, Scf00786.g21749, Scf00077.g7169, Scf00014.g2105, Scf02055.g25597, Scf01235.g24258, Scf00079.g7292, Scf00543.g19265, Scf00067.g6621, Scf00006.g1109, Scf00693.g20861, Scf00013.g1984, Scf00123.g9601, Scf00056.g5944, Scf00244.g13630, Scf00074.g6972, Scf00246.g13693, Scf00220.g12992, Scf00053.g5658, Scf00618.g20127,
Scf00147.g10530, Scf00540.g19204, Scf00025.g3251, Scf00054.g5787, Scf00108.g8846, Scf00015.g2174, Scf00113.g9104, Scf00428.g17489, Scf00030.g3794, Scf02760.g26001, Scf00012.g1830, Scf00009.g1475, Scf00107.g8819, Scf01490.g24920, Scf00141.g10323, Scf00459.g18053, Scf02151.g25686, Scf01013.g23256, Scf00184.g11775, Scf00160.g11030, Scf00198.g12274, Scf00092.g8028, Scf00401.g17028, Scf00026.g3400, Scf00001.g372,
Scf00107.g8817, Scf02838.g26026, Scf00159.g10974, Scf00180.g11682, Scf01117.g23787, Scf00028.g3534, Scf00046.g5134, Scf00268.g14225, Scf00776.g21656, Scf00435.g17631, Scf00021.g2936, Scf00480.g18330, Scf00017.g2487, Scf00486.g18465, Scf00206.g12530, Scf00063.g6381, Scf00099.g8399, Scf00025.g3322, Scf00454.g17960, Scf01729.g25283, Scf00031.g3863, Scf00086.g7719, Scf00017.g2503, Scf00080.g7328, Scf00399.g16993,
Scf00013.g2047, Scf00151.g10678, Scf00107.g8825, Scf00346.g15956, Scf00764.g21541, Scf00045.g5089, Scf00015.g2193, ctg41382.g28116, Scf00260.g14037, Scf00101.g8497, ctg50238.g28290, Scf00536.g19158, Scf01182.g24071, Scf00041.g4795, Scf00360.g16254, Scf00300.g14986, Scf00233.g13357, Scf00096.g8276, Scf00416.g17289, ctg30796.g27796, Scf00986.g23125, Scf01435.g24812, Scf01921.g25485, Scf00164.g11221, ctg61933.g28480,
Scf00137.g10156, Scf00061.g6275, Scf01707.g25263, Scf00454.g17945, ctg37411.g28015, Scf04111.g26370, Scf00029.g3740, Scf00895.g22564, Scf03103.g26125, Scf00148.g10554, Scf00044.g4998, Scf00249.g13761, Scf00661.g20572, Scf00655.g20518, Scf00080.g7346, Scf00151.g10674, ctg25606.g27620, Scf00755.g21456, Scf00763.g21527, Scf00415.g17281, Scf00069.g6776, Scf00042.g4802, Scf00838.g22133, Scf00540.g19217, Scf00004.g841,
Scf00052.g5620, Scf00826.g22056, Scf01675.g25220, Scf01498.g24938, Scf00494.g18585, ctg13083.g26890, Scf00003.g712, ctg15649.g27082, Scf00163.g11163, Scf00008.g1445, Scf00092.g8035, Scf00103.g8618, Scf00199.g12318, Scf01508.g24963, Scf00127.g9779, Scf01482.g24904, Scf00087.g7760, Scf00087.g7731, Scf00058.g6030, Scf00027.g3475, Scf00005.g1057, Scf00625.g20192, Scf00818.g22008, Scf00010.g1623, Scf00013.g2014,
Scf00052.g5606, Scf00051.g5558, Scf00068.g6663, Scf00508.g18785, Scf00633.g20284, Scf00805.g21913, Scf00083.g7528, Scf00244.g13636, Scf00968.g23022, Scf00104.g8650, Scf00115.g9207, Scf03921.g26326, Scf00028.g3539, Scf00449.g17876, Scf00249.g13762, Scf01325.g24519, ctg54494.g28371, Scf00236.g13448, Scf00417.g17329, Scf00469.g18194, Scf00343.g15895, Scf00225.g13132, Scf00330.g15613, Scf00160.g11029, Scf00375.g16523,
Scf00001.g336, Scf00173.g11510, Scf00053.g5705, Scf00006.g1162, Scf00030.g3820, Scf00004.g772, Scf00266.g14173, Scf00080.g7325, Scf00284.g14638, Scf00686.g20790, Scf00457.g18005, Scf00045.g5077, Scf00001.g107, Scf00029.g3729, Scf02065.g25610, Scf00063.g6366, Scf00062.g6301, Scf00436.g17649, Scf00185.g11832, Scf00159.g10981, Scf00235.g13425, Scf00011.g1817, Scf00113.g9129, Scf00126.g9714, Scf00535.g19143,
Scf00011.g1747, Scf01276.g24384, Scf01564.g25063, Scf01009.g23230, Scf01653.g25179, Scf00109.g8897, Scf00008.g1377, Scf00951.g22906, Scf00158.g10968, Scf00039.g4612, ctg30796.g27795, Scf01087.g23659, Scf00003.g591, Scf00313.g15266, Scf00194.g12113, Scf00564.g19512, Scf01493.g24930, Scf00017.g2452, Scf01194.g24116, ctg38811.g28048, Scf00574.g19642, Scf00160.g11023, Scf00098.g8388, Scf00033.g4095, Scf00274.g14372,
Scf00190.g11971, Scf01147.g23932, Scf00047.g5231, Scf00880.g22452, Scf00194.g12111, Scf00030.g3779, Scf04696.g26537, Scf00033.g4055, Scf00374.g16509, Scf00046.g5148, Scf00036.g4302, Scf00090.g7957, Scf01327.g24524, Scf00638.g20329, Scf00198.g12271, Scf01722.g25277, Scf00255.g13906, Scf00078.g7223, Scf00052.g5583, Scf00004.g885, Scf00242.g13592, Scf00912.g22671, Scf01890.g25461, Scf00032.g3965, Scf00217.g12905,
Scf00968.g23021, Scf00891.g22526, Scf00010.g1642, Scf01565.g25068, Scf00120.g9443, Scf00088.g7803, ctg26371.g27641, Scf00160.g11013, Scf00029.g3741, Scf00056.g5915, Scf00287.g14702, Scf00110.g8931, Scf00005.g976, Scf00001.g274, Scf00084.g7582, Scf00022.g3070, Scf00050.g5489, Scf00568.g19563, Scf00196.g12190, Scf00123.g9609, Scf00197.g12216, Scf00408.g17152, Scf00187.g11912, Scf00163.g11171, Scf00455.g17978,
Scf01895.g25465, Scf00020.g2838, Scf00025.g3287, Scf00012.g1900, Scf00004.g784, Scf00116.g9240, Scf00629.g20237, Scf00033.g4030, Scf00985.g23120, Scf00423.g17422, Scf00007.g1282, Scf00626.g20200, Scf00032.g3969, Scf00039.g4588, Scf00031.g3850, Scf00013.g2033, Scf00655.g20519, Scf00064.g6437, Scf02014.g25567, Scf00516.g18908, Scf00456.g17988, Scf00619.g20134, Scf00018.g2523, Scf00037.g4381, Scf00629.g20249,
Scf00096.g8255, Scf00022.g3007, Scf00035.g4253, Scf00121.g9482, Scf01041.g23421, ctg35212.g27946, Scf00020.g2767, Scf00010.g1665, Scf00047.g5224, Scf01385.g24669, Scf01675.g25221, ctg41068.g28110, Scf00281.g14574, Scf00001.g280, Scf00574.g19645, Scf00950.g22900, Scf00117.g9324, Scf00097.g8306, Scf00637.g20322, Scf00415.g17265, Scf00466.g18131, Scf00014.g2130, Scf00089.g7878, Scf00295.g14895, Scf01593.g25100,
Scf00033.g4054, Scf00007.g1253, Scf00067.g6599, Scf00367.g16360, Scf00031.g3894, Scf00091.g7990, Scf02075.g25622, Scf00013.g2057, Scf00297.g14964, Scf00295.g14902, Scf00518.g18933, Scf00676.g20724, Scf03858.g26310, Scf00008.g1408, Scf01954.g25525, Scf00012.g1824, ctg14824.g27032, Scf03747.g26285, Scf00004.g906, Scf00099.g8401, Scf01596.g25106, Scf00094.g8151, ctg10867.g26685, Scf00061.g6236, Scf00036.g4308,
Scf00013.g2051, Scf00643.g20394, ctg15220.g27058, Scf00006.g1094, Scf00190.g11978, Scf00164.g11213, Scf00721.g21137, Scf00120.g9449, Scf00075.g7058, Scf00211.g12677, Scf00945.g22870, Scf00026.g3415, Scf01067.g23561, Scf00327.g15560, Scf00277.g14470, Scf02387.g25827, Scf00943.g22859, Scf00023.g3147, Scf00008.g1348, ctg37053.g28007, Scf00218.g12926, Scf00161.g11088, Scf00090.g7910, Scf00075.g7059, Scf00443.g17772,
ctg17655.g27204, ctg23920.g27534, Scf00051.g5538, Scf00026.g3420, Scf00366.g16358, Scf04076.g26363, Scf00387.g16767, Scf00051.g5537, Scf00020.g2780, Scf00144.g10397, ctg52580.g28331, Scf00018.g2641, Scf00371.g16437, Scf00103.g8635, Scf00271.g14309, Scf00124.g9634, Scf00038.g4488, Scf00368.g16396, ctg21495.g27437, Scf00102.g8589, Scf00282.g14587, ctg57901.g28425, ctg30134.g27776, Scf00056.g5933, Scf00014.g2111,
Scf00011.g1725, Scf00010.g1677, Scf00017.g2412, Scf00027.g3474, Scf00029.g3681, Scf00184.g11791, Scf00002.g573, Scf00012.g1838, Scf00211.g12687, Scf00014.g2090, Scf00056.g5895, Scf00495.g18612, Scf00147.g10520, Scf00011.g1805, Scf00072.g6897, Scf00231.g13307, Scf02859.g26041, Scf00199.g12324, Scf00026.g3387, Scf00142.g10350, Scf00050.g5481, Scf00161.g11093, Scf00327.g15552, Scf00390.g16825, Scf00003.g654,
Scf00469.g18189, Scf00030.g3785, ctg17216.g27178, Scf00008.g1433, Scf00052.g5635, Scf00021.g2895, Scf01380.g24657, Scf00208.g12616, Scf00006.g1114, Scf00340.g15807, Scf00613.g20090, Scf00036.g4303, Scf00530.g19064, Scf00110.g8941, Scf00217.g12904, Scf00306.g15128, Scf00013.g2015, Scf00772.g21618, Scf00127.g9764, Scf00051.g5507, Scf00337.g15762, Scf00169.g11388, Scf00033.g4027, Scf00035.g4256, Scf00042.g4807,
Scf00015.g2183, Scf00017.g2406, Scf00225.g13106, Scf00029.g3738, Scf00102.g8577, Scf00008.g1388, Scf00053.g5695, Scf00040.g4698, Scf00360.g16251, Scf01195.g24119, ctg26414.g27643, Scf00015.g2195, Scf00109.g8894, Scf00018.g2528, Scf00133.g10040, Scf02867.g26047, Scf00088.g7801, Scf00010.g1590, Scf00037.g4400, Scf00437.g17663, Scf01667.g25207, Scf00130.g9903, Scf00016.g2392, Scf00280.g14529, Scf00531.g19081,
Scf00528.g19050, Scf00377.g16566, Scf00571.g19612, Scf00039.g4578, Scf01102.g23725, Scf00293.g14817, Scf00827.g22064, Scf00069.g6757, Scf00290.g14780, Scf00387.g16756, Scf00034.g4176, Scf00013.g2058, Scf00800.g21871, Scf00078.g7255, Scf00170.g11418, Scf00661.g20570, Scf00088.g7811, Scf00017.g2417, Scf00087.g7732, ctg37603.g28018, Scf00017.g2505, Scf00010.g1683, Scf01915.g25481, Scf00432.g17572, Scf00008.g1364,
ctg18659.g27285, Scf01037.g23397, Scf00145.g10439, Scf00117.g9298, Scf00563.g19486, Scf00046.g5156, Scf00446.g17829, Scf01185.g24078, Scf00461.g18071, Scf00533.g19111, Scf00187.g11913, ctg31646.g27820, Scf00007.g1245, Scf00779.g21678, Scf00009.g1545, Scf00567.g19544, Scf00031.g3918, Scf00398.g16970, Scf00013.g2037, Scf00020.g2818, Scf00077.g7181, Scf00268.g14221, Scf00007.g1295, Scf02615.g25942, Scf00107.g8806,
Scf00159.g10991, Scf00198.g12276, ctg16856.g27157, Scf00301.g15041, Scf00010.g1705, Scf00520.g18958, Scf00487.g18477, Scf01157.g23985, Scf00432.g17574, Scf00173.g11507, Scf00121.g9473, Scf00036.g4331, ctg13181.g26904, Scf00003.g716, Scf00127.g9765, Scf00789.g21778, Scf00583.g19757, ctg17559.g27197, Scf00013.g2009, Scf00036.g4337, Scf00045.g5104, Scf00002.g481, Scf00068.g6654, Scf00047.g5237, Scf00007.g1265,
Scf00030.g3770, Scf00823.g22029
